CTP biosynthesis via de novo pathway in Paracoccus haematequi

Class: Pyrimidine metabolism. Proteins placed by automatic annotation (unreviewed entries).

Sub-pathway: UDP from UMP (UMPK route)
Step 1 of 1: UMP kinase (EC 2.7.4.22). Genes: pyrH (PARHAE_03313, A0A447IRJ1)
  UMP + ATP = UDP + ADP [RHEA:24400]

Sub-pathway: CTP from UDP
Step 2 of 2: CTP synthase (glutamine hydrolyzing) (EC 6.3.4.2). Genes: pyrG (PARHAE_00263, A0A3S4CFZ0)
  UTP + L-glutamine + ATP + H2O = CTP + L-glutamate + ADP + phosphate + 2 H(+) [RHEA:26426]
  UTP + NH4(+) + ATP = CTP + ADP + phosphate + 2 H(+) [RHEA:16597]
  L-glutamine + H2O = L-glutamate + NH4(+) [RHEA:15889]
